Organism: Flavisphingopyxis soli. Proteins placed by automatic annotation (unreviewed entries).

Sub-pathway: FMN from riboflavin (ATP route)
Step 1 of 1: riboflavin kinase (EC 2.7.1.26); FAD synthase (EC 2.7.7.2). Genes: FSZ31_12590 (A0A5C6U4P8)
  riboflavin + ATP = FMN + ADP + H(+) [RHEA:14357]
  FMN + ATP + H(+) = FAD + diphosphate [RHEA:17237]

Pathway: FMN biosynthesis (cofactor biosynthesis) in Flavisphingopyxis soli.
